Organism: Spirodela polyrhiza
Source: MapMan bin assignment (MapMan store resource 545)

Genes assigned to this bin (2):
- spipo0g0039000
- spipo17g0001600

MapMan bin: Photosynthesis > photorespiration > glycine decarboxylase complex > lipoamide-containing component H-protein
Identifier: 1.3.4.4
Parent bin: Photosynthesis > photorespiration > glycine decarboxylase complex
